# Protein biosynthesis > ribosome biogenesis > small ribosomal subunit (SSU) > SSU proteome > component RPS20

Organism: Arabidopsis thaliana
Source: MapMan bin assignment (PLAZA 5.0)

Genes assigned to this bin (3):
- AT3G45030 (Ribosomal protein S10p/S20e family protein)
- AT3G47370 (Ribosomal protein S10p/S20e family protein)
- AT5G62300 (Ribosomal protein S10p/S20e family protein)

Identifier: 17.1.3.1.22
Parent bin: Protein biosynthesis > ribosome biogenesis > small ribosomal subunit (SSU) > SSU proteome
